L-proline degradation into L-glutamate in Telluria aromaticivorans

Class: Amino-acid degradation. Proteins placed by automatic annotation (unreviewed entries).

Sub-pathway: L-glutamate from L-proline
Step 2 of 2: L-glutamate gamma-semialdehyde dehydrogenase (EC 1.2.1.88); proline dehydrogenase (EC 1.5.5.2). Genes: putA (HGB41_18640, A0A7Y2K1M8)
  L-glutamate 5-semialdehyde + NAD(+) + H2O = L-glutamate + NADH + 2 H(+) [RHEA:30235]
  L-proline + a quinone = (S)-1-pyrroline-5-carboxylate + a quinol + H(+) [RHEA:23784]
